A KEGG organism pathway
Organism: Besnoitia besnoiti (Eukaryotes > Protists > Alveolates > Apicomplexans)
The steps and any description are KEGG's general ones. This genome's genes are matched to them by orthology.
Only part of this genome's gene assignments is listed here.

## Genes
  BESB_037510: DNA-directed RNA polymerase II RPB7 [K03015]
  BESB_054240: ATPase, AAA family protein [K10754]
  BESB_036270: putative replication factor C subunit 2 [K10755]
  BESB_036020: centrin family protein [K10840]
  BESB_004290: DNA repair protein rad10 subfamily protein [K10849]

The pathway described above: Nucleotide excision repair - Besnoitia besnoiti
KEGG pathway bbes03420
Class: Genetic Information Processing > Replication and repair

Nucleotide excision repair (NER) is a mechanism to recognize and repair bulky DNA damage caused by compounds, environmental carcinogens, and exposure to UV-light. In humans hereditary defects in the NER pathway are linked to at least three diseases: xeroderma pigmentosum (XP), Cockayne syndrome (CS), and trichothiodystrophy (TTD). The repair of damaged DNA involves at least 30 polypeptides within two different sub-pathways of NER known as transcription-coupled repair (TCR-NER) and global genome repair (GGR-NER). TCR refers to the expedited repair of lesions located in the actively transcribed strand of genes by RNA polymerase II (RNAP II). In GGR-NER the first step of damage recognition involves XPC-hHR23B complex together with XPE complex (in prokaryotes, uvrAB complex). The following steps of GGR-NER and TCR-NER are similar.
